Organism: Methanomethylovorans hollandica DSM 15978, genome GCF_000328665.1 (Euryarchaeota); 1 of 5 orthologous groups of one pathway present.

- Lpd, Dihydrolipoyl dehydrogenase (COG1249; EC 1.8.1.4): METHO_RS11505 (WP_015325710.1, 474 aa)
  N(6)-[(R)-dihydrolipoyl]-L-lysyl-[protein] + NAD(+) = N(6)-[(R)-lipoyl]-L-lysyl-[protein] + NADH + H(+)
Not found in this genome: GcvP1 (COG0403), GcvP2 (COG1003), GcvT (COG0404), GcvH (COG0509)

Pathway or system: Glycine cleavage.
